Glycolysis in Aspergillus clavatus NRRL 1

Class: Carbohydrate degradation. Proteins placed by automatic annotation (unreviewed entries).

Sub-pathway: D-glyceraldehyde 3-phosphate and glycerone phosphate from D-glucose
Step 1 of 4: hexokinase (EC 2.7.1.1); glucokinase (EC 2.7.1.2). Genes: ACLA_096650 (A1CME5)
  D-glucose + ATP = D-glucose 6-phosphate + ADP + H(+) [RHEA:17825]
  a D-hexose + ATP = a D-hexose 6-phosphate + ADP + H(+) [RHEA:22740]
  D-fructose + ATP = D-fructose 6-phosphate + ADP + H(+) [RHEA:16125]
Step 1 of 4: hexokinase (EC 2.7.1.1). Genes: ACLA_068420 (A1C5Z4)
  a D-hexose + ATP = a D-hexose 6-phosphate + ADP + H(+) [RHEA:22740]
  D-fructose + ATP = D-fructose 6-phosphate + ADP + H(+) [RHEA:16125]
Step 2 of 4: glucose-6-phosphate isomerase (EC 5.3.1.9). Genes: pgi (ACLA_068850, A1C636)
  alpha-D-glucose 6-phosphate = beta-D-fructose 6-phosphate [RHEA:11816]
Step 3 of 4: 6-phosphofructokinase (EC 2.7.1.11). Genes: ACLA_078110 (A1CLT4)
  beta-D-fructose 6-phosphate + ATP = beta-D-fructose 1,6-bisphosphate + ADP + H(+) [RHEA:16109]
Step 4 of 4: fructose-bisphosphate aldolase (EC 4.1.2.13). Genes: ACLA_013360 (A1CAY3), ACLA_039570 (A1CKR8)
  beta-D-fructose 1,6-bisphosphate = D-glyceraldehyde 3-phosphate + dihydroxyacetone phosphate [RHEA:14729]

Sub-pathway: D-glyceraldehyde 3-phosphate from glycerone phosphate
Step 1 of 1: triose-phosphate isomerase (EC 5.3.1.1). Genes: ACLA_069990 (A1C6E7), ACLA_016430 (A1CBS9)
  D-glyceraldehyde 3-phosphate = dihydroxyacetone phosphate [RHEA:18585]

Sub-pathway: pyruvate from D-glyceraldehyde 3-phosphate
Step 1 of 5: glyceraldehyde-3-phosphate dehydrogenase (NAD(P)(+)) (phosphorylating) (EC 1.2.1.59). Genes: ACLA_043170 (A1C8G2)
  D-glyceraldehyde 3-phosphate + phosphate + NADP(+) = (2R)-3-phospho-glyceroyl phosphate + NADPH + H(+) [RHEA:10296]
Step 1 of 5: glyceraldehyde-3-phosphate dehydrogenase (phosphorylating) (EC 1.2.1.12); glyceraldehyde-3-phosphate dehydrogenase (NAD(P)(+)) (phosphorylating) (EC 1.2.1.59). Genes: ACLA_003290 (A1C5E9), ACLA_004210 (A1C5N9), ACLA_064170 (A1CD39)
  D-glyceraldehyde 3-phosphate + phosphate + NAD(+) = (2R)-3-phospho-glyceroyl phosphate + NADH + H(+) [RHEA:10300]
Step 3 of 5: phosphoglycerate mutase (2,3-diphosphoglycerate-dependent) (EC 5.4.2.11); phosphoglycerate mutase (2,3-diphosphoglycerate-independent) (EC 5.4.2.12). Genes: ACLA_037220 (A1CK41)
  (2R)-2-phosphoglycerate = (2R)-3-phosphoglycerate [RHEA:15901]
Step 4 of 5: phosphopyruvate hydratase (EC 4.2.1.11). Genes: ACLA_088550 (A1CE67)
  (2R)-2-phosphoglycerate = phosphoenolpyruvate + H2O [RHEA:10164]
Step 5 of 5: pyruvate kinase (EC 2.7.1.40). Genes: ACLA_081610 (A1CT34)
  pyruvate + ATP = phosphoenolpyruvate + ADP + H(+) [RHEA:18157]

Not placed at a step:
Other members. Genes: ACLA_074650 (A1C7Q7), ACLA_005730 (A1CD90), ACLA_098220 (A1CMU3)
